Folate biosynthesis - Methylovirgula sp. HY1
KEGG pathway mehy00790
Organism: Methylovirgula sp. HY1 (Prokaryotes > Bacteria > Alphaproteobacteria > Methylovirgula)
Genes are placed on KEGG's reference pathway by orthology. The organism may not use every step.
Only part of this genome's gene assignments is listed here.
Class: Metabolism > Metabolism of cofactors and vitamins

PreQ1 biosynthesis, GTP => 7-Aminomethyl-7-deazaguanine (module M00988, complete in this genome):
1. GTP => Formamidopyrimidine nucleoside triphosphate. GTP + H2O <=> Formamidopyrimidine nucleoside triphosphate (R00428, EC 3.5.4.16). Catalysed by GTP cyclohydrolase IA: folE (MHY1_00520).
2. Formamidopyrimidine nucleoside triphosphate => 2,5-Diaminopyrimidine nucleoside triphosphate. Formamidopyrimidine nucleoside triphosphate + H2O <=> 2,5-Diaminopyrimidine nucleoside triphosphate + Formate (R05046, EC 3.5.4.16). Catalysed by GTP cyclohydrolase IA: folE.
3. 2,5-Diaminopyrimidine nucleoside triphosphate <=> 2,5-Diamino-6-(5'-triphosphoryl-3',4'-trihydroxy-2'-oxopentyl)-amino-4-oxopyrimidine (R05048, EC 3.5.4.16). Catalysed by GTP cyclohydrolase IA: folE.
4. 2,5-Diamino-6-(5'-triphosphoryl-3',4'-trihydroxy-2'-oxopentyl)-amino-4-oxopyrimidine => 7,8-Dihydroneopterin 3'-triphosphate. 7,8-Dihydroneopterin 3'-triphosphate + H2O <=> 2,5-Diamino-6-(5'-triphosphoryl-3',4'-trihydroxy-2'-oxopentyl)-amino-4-oxopyrimidine (R04639, EC 3.5.4.16). Catalysed by GTP cyclohydrolase IA: folE.
5. 7,8-Dihydroneopterin 3'-triphosphate => 6-Carboxy-5,6,7,8-tetrahydropterin. 7,8-Dihydroneopterin 3'-triphosphate + H2O <=> 6-Carboxy-5,6,7,8-tetrahydropterin + Acetaldehyde + Triphosphate (R09959, EC 4.1.2.50). Catalysed by 6-pyruvoyltetrahydropterin/6-carboxytetrahydropterin synthase: queD (MHY1_01717).
6. 6-Carboxy-5,6,7,8-tetrahydropterin => 7-Carboxy-7-carbaguanine. 6-Carboxy-5,6,7,8-tetrahydropterin <=> 7-Carboxy-7-carbaguanine + Ammonia (R10002, EC 4.3.99.3). Catalysed by 7-carboxy-7-deazaguanine synthase: queE (MHY1_01716).
7. 7-Carboxy-7-carbaguanine => 7-Cyano-7-carbaguanine. 2 ATP + Ammonia + 7-Carboxy-7-carbaguanine <=> 2 AMP + 2 Diphosphate + 7-Cyano-7-carbaguanine (R09978, EC 6.3.4.20). Catalysed by 7-cyano-7-deazaguanine synthase: queC (MHY1_02222).
8. 7-Cyano-7-carbaguanine => 7-Aminomethyl-7-carbaguanine. 7-Aminomethyl-7-carbaguanine + 2 NADP+ <=> 7-Cyano-7-carbaguanine + 2 NADPH + 2 H+ (R07605, EC 1.7.1.13). Catalysed by 7-cyano-7-deazaguanine reductase: queF (MHY1_00734).

Molybdenum cofactor biosynthesis, GTP => molybdenum cofactor (module M00880, partly present):
1. GTP => (8S)-3',8-Cyclo-7,8-dihydroguanosine 5'-triphosphate. GTP + S-Adenosyl-L-methionine + Reduced acceptor <=> (8S)-3',8-Cyclo-7,8-dihydroguanosine 5'-triphosphate + 5'-Deoxyadenosine + L-Methionine + Acceptor (R09394, EC 4.1.99.22). Catalysed by GTP 3',8-cyclase: moaA (MHY1_00985).
2. (8S)-3',8-Cyclo-7,8-dihydroguanosine 5'-triphosphate => Precursor Z. (8S)-3',8-Cyclo-7,8-dihydroguanosine 5'-triphosphate + H2O <=> Precursor Z + Diphosphate (R11372, EC 4.6.1.17). Catalysed by cyclic pyranopterin monophosphate synthase: moaC (MHY1_00753).
3. Precursor Z => Molybdopterin. Precursor Z + 2 Thiocarboxy-[sulfur-carrier protein] <=> Molybdopterin + 2 Sulfur-carrier protein (R09395, EC 2.8.1.12). Catalysed by molybdopterin synthase catalytic subunit: moaE (MHY1_01969).
4. Molybdopterin => Adenylated molybdopterin. ATP + Molybdopterin <=> Diphosphate + Adenylated molybdopterin (R09726, EC 2.7.7.75). Catalysed by molybdopterin adenylyltransferase: mog (MHY1_01857).
5. Adenylated molybdopterin => Molybdoenzyme molybdenum cofactor. Reaction R09735.

Further reactions:
6-(Hydroxymethyl)-7,8-dihydropterin => 6-Hydroxymethyl-7,8-dihydropterin diphosphate. ATP + 6-(Hydroxymethyl)-7,8-dihydropterin <=> AMP + 6-Hydroxymethyl-7,8-dihydropterin diphosphate (R03503, EC 2.7.6.3). Catalysed by 2-amino-4-hydroxy-6-hydroxymethyldihydropteridine diphosphokinase: sulD (MHY1_01756).
6-(Hydroxymethyl)-7,8-dihydropterin => Dihydropteroate. 6-(Hydroxymethyl)-7,8-dihydropterin + 4-Aminobenzoate <=> Dihydropteroate + H2O (R03066, EC 2.5.1.15). Catalysed by dihydropteroate synthase: folP (MHY1_01757).
6-Hydroxymethyl-7,8-dihydropterin diphosphate => Dihydropteroate. 6-Hydroxymethyl-7,8-dihydropterin diphosphate + 4-Aminobenzoate <=> Diphosphate + Dihydropteroate (R03067, EC 2.5.1.15). Catalysed by dihydropteroate synthase: folP.
Dihydrofolate <=> Tetrahydrofolate. Tetrahydrofolate + NAD+ <=> Dihydrofolate + NADH + H+ (R00936, EC 1.5.1.3). Catalysed by dihydrofolate reductase: dhfrIII (MHY1_02514).
Dihydrofolate <=> Tetrahydrofolate. Tetrahydrofolate + NADP+ <=> Dihydrofolate + NADPH + H+ (R00939, EC 1.5.1.3). Catalysed by dihydrofolate reductase: dhfrIII.
GTP => 2,5-Diamino-6-(5-phospho-D-ribosylamino)pyrimidin-4(3H)-one. GTP + 4 H2O <=> Formate + 2,5-Diamino-6-(5-phospho-D-ribosylamino)pyrimidin-4(3H)-one + 2 Orthophosphate (R00425, EC 3.5.4.25). Catalysed by 3,4-dihydroxy 2-butanone 4-phosphate synthase / GTP cyclohydrolase II: ribBA (MHY1_00276).
7,8-Dihydroneopterin 3'-triphosphate => 6-Pyruvoyltetrahydropterin. 7,8-Dihydroneopterin 3'-triphosphate <=> 6-Pyruvoyltetrahydropterin + Triphosphate (R04286, EC 4.2.3.12). Catalysed by 6-pyruvoyltetrahydropterin/6-carboxytetrahydropterin synthase: queD.
Dihydrofolate <=> Folate. Dihydrofolate + NAD+ <=> Folate + NADH + H+ (R02235, EC 1.5.1.3). Catalysed by dihydrofolate reductase: dhfrIII.
Folate => Tetrahydrofolate. Tetrahydrofolate + 2 NAD+ <=> Folate + 2 NADH + 2 H+ (R00937, EC 1.5.1.3). Catalysed by dihydrofolate reductase: dhfrIII.
Folate => Tetrahydrofolate. Tetrahydrofolate + 2 NADP+ <=> Folate + 2 NADPH + 2 H+ (R00940, EC 1.5.1.3). Catalysed by dihydrofolate reductase: dhfrIII.
Dihydrofolate <=> Folate. Dihydrofolate + NADP+ <=> Folate + NADPH + H+ (R02236, EC 1.5.1.3). Catalysed by dihydrofolate reductase: dhfrIII.
4a-Hydroxytetrahydrobiopterin => Dihydrobiopterin. 4a-Hydroxytetrahydrobiopterin <=> Dihydrobiopterin + H2O (R04734, EC 4.2.1.96). Catalysed by 4a-hydroxytetrahydrobiopterin dehydratase: MHY1_02186.
7,8-Dihydrobiopterin => Tetrahydrobiopterin. Tetrahydrobiopterin + NADP+ <=> 7,8-Dihydrobiopterin + NADPH + H+ (R11765, EC 1.5.1.3). Catalysed by dihydrofolate reductase: dhfrIII.
Chorismate => 4-Amino-4-deoxychorismate. Chorismate + L-Glutamine <=> 4-Amino-4-deoxychorismate + L-Glutamate (R01716, EC 2.6.1.85). Catalysed by para-aminobenzoate synthetase component II: pabA (MHY1_03192); para-aminobenzoate synthetase component I: pabB (MHY1_03191).
4-Amino-4-deoxychorismate => 4-Aminobenzoate. 4-Amino-4-deoxychorismate <=> 4-Aminobenzoate + Pyruvate (R05553, EC 4.1.3.38). Catalysed by 4-amino-4-deoxychorismate lyase: pabC (MHY1_03193).
7,8-Dihydromethanopterin => 5,6,7,8-Tetrahydromethanopterin. 5,6,7,8-Tetrahydromethanopterin + NADP+ <=> 7,8-Dihydromethanopterin + H+ + NADPH (R03388, EC 1.5.1.47). Catalysed by dihydromethanopterin reductase: dmrA (MHY1_01151).
5-Phospho-alpha-D-ribose 1-diphosphate + 4-Hydroxybenzoate => 4-(beta-D-Ribofuranosyl)phenol 5'-phosphate. 5-Phospho-alpha-D-ribose 1-diphosphate + 4-Hydroxybenzoate <=> 4-(beta-D-Ribofuranosyl)phenol 5'-phosphate + CO2 + Diphosphate (R11102, EC 2.4.2.54). Catalysed by beta-ribofuranosylaminobenzene 5'-phosphate synthase: thrB_2 (MHY1_02187).

Modules complete in this genome:
PreQ1 biosynthesis, GTP => 7-Aminomethyl-7-deazaguanine (M00988)
